Glycolysis in Novosphingobium fluoreni

Class: Carbohydrate degradation. Proteins placed by automatic annotation (unreviewed entries).

Sub-pathway: D-glyceraldehyde 3-phosphate and glycerone phosphate from D-glucose
Step 2 of 4: glucose-6-phosphate isomerase (EC 5.3.1.9). Genes: pgi (GGR39_001458, A0A7W6C2U5)
  alpha-D-glucose 6-phosphate = beta-D-fructose 6-phosphate [RHEA:11816]

Sub-pathway: D-glyceraldehyde 3-phosphate from glycerone phosphate
Step 1 of 1: triose-phosphate isomerase (EC 5.3.1.1). Genes: tpiA (GGR39_002701, A0A7W6C012)
  D-glyceraldehyde 3-phosphate = dihydroxyacetone phosphate [RHEA:18585]

Sub-pathway: pyruvate from D-glyceraldehyde 3-phosphate
Step 2 of 5: phosphoglycerate kinase (EC 2.7.2.3). Genes: pgk (GGR39_001630, A0A7W6C0N5)
  (2R)-3-phosphoglycerate + ATP = (2R)-3-phospho-glyceroyl phosphate + ADP [RHEA:14801]
Step 3 of 5: phosphoglycerate mutase (2,3-diphosphoglycerate-dependent) (EC 5.4.2.11); phosphoglycerate mutase (2,3-diphosphoglycerate-independent) (EC 5.4.2.12). Genes: gpmA (GGR39_000472, A0A7W6BVV1)
  (2R)-2-phosphoglycerate = (2R)-3-phosphoglycerate [RHEA:15901]
Step 4 of 5: phosphopyruvate hydratase (EC 4.2.1.11). Genes: eno (GGR39_001346, A0A7W6FXZ6)
  (2R)-2-phosphoglycerate = phosphoenolpyruvate + H2O [RHEA:10164]
Step 5 of 5: pyruvate kinase (EC 2.7.1.40). Genes: GGR39_000122 (A0A7W6FWR3)
  pyruvate + ATP = phosphoenolpyruvate + ADP + H(+) [RHEA:18157]

Not placed at a step:
Other members. Genes: GGR39_001628 (A0A7W6FY58)
